DYNLL2
Organism: Homo sapiens

Predicted complexes listed under this subunit:
- SSNA1, LCA5, DYNLL2 [hu.MAP2]
- LRFN4, LCA5, DYNLL2 [hu.MAP2]
- LRFN4, ZC3HC1, LNX1, DYNLL2, NXF2 [hu.MAP2]
- SSNA1, LCA5, DYNLL2, NAP1L3, TSPYL1 [hu.MAP2]